Trehalose biosynthesis in Paraburkholderia phymatum STM815

Class: Glycan biosynthesis. Proteins placed by automatic annotation (unreviewed entries).

Member: alpha,alpha-trehalose-phosphate synthase (UDP-forming) (EC 2.4.1.15). Genes: Bphy_2145 (B2JEB2), Bphy_0859 (B2JFM0), Bphy_1048 (B2JGQ2)
  D-glucose 6-phosphate + UDP-alpha-D-glucose = alpha,alpha-trehalose 6-phosphate + UDP + H(+) [RHEA:18889]
Member: trehalose-phosphatase (EC 3.1.3.12). Genes: Bphy_0858 (B2JFL9)
  alpha,alpha-trehalose 6-phosphate + H2O = alpha,alpha-trehalose + phosphate [RHEA:23420]
Other members. Genes: Bphy_4389 (B2JQG3)
